Murein Recycling in Mycobacterium wolinskyi ATCC 700010
Subsystem of EMBL GEMs Mycobacterium wolinskyi ATCC 700010, a genome-scale metabolic model of Mycobacterium wolinskyi ATCC 700010. It holds 6 reactions and 7 genes.
The model file names no subsystems; reactions are grouped by the subsystem or pathway that their identifiers have in BiGG, VMH, KEGG or MetaCyc, so a group may be only a fragment of its pathway.

reaction | equation | compartment | EC | gene rule | PMID
N-acetylglucosamine kinase | N-Acetyl-D-glucosamine + ATP → N-Acetyl-D-glucosamine 6-phosphate + ADP + H+ | cytosol | 2.7.1.59 | WP_085150106.1 | -
D-alanine-D-alanine dipeptidase | D-Alanyl-D-alanine + H2O → 2 D-Alanine | cytosol | 3.4.13.22 | WP_085146834.1 | -
Murein L,D-endopeptidase (murein5px3p) (periplasm) | H2O + Two disacharide linked murein units, pentapeptide corsslinked tripeptide (A2pm->A2pm) (middle of chain) → Two linked disacharide pentapeptide and tripeptide murein units (uncrosslinked, middle of chain) | periplasm | - | WP_067842260.1 or WP_067852562.1 or WP_085143253.1 or WP_085144191.1 | -
Murein lytic transglycosylase (murein4p3p) (periplasm) | Two linked disacharide tetrapeptide and tripeptide murein units (uncrosslinked, middle of chain) → N-Acetyl-D-glucosamine(anhydrous)N-Acetylmuramyl-tripeptide + N-Acetyl-D-glucosamine(anhydrous)N-Acetylmuramyl-tetrapeptide | periplasm | - | - | -
N-Acetyl-D-glucosamine(anhydrous)N-Acetylmuramyl-tripeptide amidase (periplasm) | N-Acetyl-D-glucosamine(anhydrous)N-Acetylmuramyl-tripeptide + H2O → L-alanine-D-glutamate-meso-2,6-diaminoheptanedioate + N-Acetyl-D-glucosamine(anhydrous)N-Acetylmuramic acid | periplasm | - | WP_085144759.1 | -
N-Acetyl-D-glucosamine(anhydrous)N-Acetylmuramyl-tetrapeptide amidase (periplasm) | N-Acetyl-D-glucosamine(anhydrous)N-Acetylmuramyl-tetrapeptide + H2O → L-alanine-D-glutamate-meso-2,6-diaminoheptanedioate-D-alanine + N-Acetyl-D-glucosamine(anhydrous)N-Acetylmuramic acid | periplasm | - | WP_085144759.1 | -

Genes: WP_085150106.1, WP_085144759.1, WP_085146834.1, WP_067842260.1, WP_067852562.1, WP_085143253.1, WP_085144191.1